nitric oxide biosynthesis II (mammals)

Organism: Manihot esculenta
Source: CassavaCyc enzyme list, placed on PMN pathways by enzyme name (computationally predicted pathway/genome database)

Reactions in order:
1. 2 L-arginine + 3 NADPH + H+ + 4 dioxygen => 2 L-citrulline + 2 nitric oxide + 3 NADP+ + 4 H2O (EC 1.14.13.39; NITRIC-OXIDE-SYNTHASE-RXN)
   enzyme: nitric oxide synthase, encoded by Manes.08G054900, Manes.03G089300, Manes.02G134200
   follows step 3
2. L-aspartate + L-citrulline + ATP => H+ + L-arginino-succinate + diphosphate + AMP (EC 6.3.4.5; ARGSUCCINSYN-RXN)
   enzyme: argininosuccinate synthase, encoded by Manes.03G085300
3. L-arginino-succinate => L-arginine + fumarate (EC 4.3.2.1; ARGSUCCINLYA-RXN)
   enzyme: argininosuccinate lyase, encoded by Manes.18G058500

Genes (5): Manes.08G054900, Manes.03G089300, Manes.02G134200, Manes.03G085300, Manes.18G058500

Identifier: PWY-4983
Synonyms: L-citrulline-NO cycle; L-citrulline-nitric oxide cycle
Pathway class: L-arginine Degradation; Nitric Oxide Biosynthesis; L-arginine Biosynthesis
Evidence in the reference record: computational

Summary (from the reference record of this pathway):
General background: The metabolism of L-arginine comprises various pathways that overlap and interconnect with each other such as the arginine biosynthesis II (acetyl cycle), urea cycle and the citrulline-nitric oxide cycle (this pathway). Nitric oxide (NO), the main product of this cycle, has been established for some time as a unique type of biological messenger in animal cells [PMID 17513437]. Moreover, also plants have been shown to produce NO in a variety of biochemical and chemical processes. NO has been reported to play an important role in signal transduction pathways and is included in such vital physiological responses as modulation of hormonal, wounding and defense responses, and regulation of cell death [PMID 11286923] [PMID 15231269]. About the pathway: The biosynthesis of NO in both plants and animals is primarily catalyzed by nitric oxide synthase (NOS). The debate whether or not NOS exists and operates in plants is ongoing. However, a nitric oxide synthase (AtNOS1) producing NO while converting L-arginine to citrulline has been identified and partially characterized in Arabidopsis thaliana [PMID 14526079]. Nevertheless, the controversies about the enzyme [PMID 17030145] demands further investigation to shed light on biosynthesis and regulation of NO production in plants. Argininosuccinate synthetase (ASS, EC 6.3.4.5) catalyses the condensation of citrulline and aspartate to form argininosuccinate, the immediate precursor of arginine. This enzyme has not yet been identified in Arabidopsis thaliana but the presence of argininosuccinate in Arabidopsis substantiates the existence of the reaction. The final step, the reversible conversion of argininosuccinate to arginate and fumarate catalyzed by the argininosuccinate lyase has been demonstrated in Arabidopsis; the enzyme was partially purified and characterized from Arabidopsis leaves [PMID 17651442]. This enzyme, together with argininosuccinate synthetase is also constituent of the arginine biosynthesis and the urea cycle indicating the complex regulation of these pathways in plants.
